Glycine biosynthesis in Hoeflea marina

Class: Amino-acid biosynthesis. Proteins placed by automatic annotation (unreviewed entries).

Sub-pathway: glycine from L-serine
Step 1 of 1: glycine hydroxymethyltransferase (EC 2.1.2.1). Genes: glyA (DFR52_10199, A0A317PQF1)
  (6R)-5,10-methylene-5,6,7,8-tetrahydrofolate + glycine + H2O = (6S)-5,6,7,8-tetrahydrofolate + L-serine [RHEA:15481]
